One carbon pool by folate - Phalaenopsis equestris
KEGG pathway peq00670
Organism: Phalaenopsis equestris (Eukaryotes > Plants > Monocots > Orchid family)
Genes are placed on KEGG's reference pathway by orthology. The organism may not use every step.
Class: Metabolism > Metabolism of cofactors and vitamins

C1-unit interconversion, prokaryotes (module M00140, complete in this genome):
Step 1: Tetrahydrofolate <=> 5,10-Methylenetetrahydrofolate. 5,10-Methylenetetrahydrofolate + Glycine + H2O <=> Tetrahydrofolate + L-Serine (R00945, EC 2.1.2.1). Catalysed by glycine hydroxymethyltransferase: 110018217, 110020284, 110030505, 110033632.
Step 2: 5,10-Methylenetetrahydrofolate <=> 5,10-Methenyltetrahydrofolate. 5,10-Methylenetetrahydrofolate + NADP+ <=> 5,10-Methenyltetrahydrofolate + NADPH (R01220, EC 1.5.1.5). Catalysed by methylenetetrahydrofolate dehydrogenase (NADP+) / methenyltetrahydrofolate cyclohydrolase: 110027388, 110027392.
Step 3: 5,10-Methenyltetrahydrofolate <=> 10-Formyltetrahydrofolate. 5,10-Methenyltetrahydrofolate + H2O <=> 10-Formyltetrahydrofolate + H+ (R01655, EC 3.5.4.9). Catalysed by methylenetetrahydrofolate dehydrogenase (NADP+) / methenyltetrahydrofolate cyclohydrolase: 110027388, 110027392.
Step 4: 10-Formyltetrahydrofolate <=> Tetrahydrofolate. Tetrahydrofolate + Formate + ATP <=> ADP + Orthophosphate + 10-Formyltetrahydrofolate (R00943, EC 6.3.4.3). Catalysed by formate--tetrahydrofolate ligase: 110036560.

Betaine biosynthesis, choline => betaine (module M00555, complete in this genome):
Step 1: Choline => Betaine aldehyde. Choline + Oxygen + 2 Reduced ferredoxin + 2 H+ <=> Betaine aldehyde + 2 H2O + 2 Oxidized ferredoxin (R07409, EC 1.14.15.7). Catalysed by choline monooxygenase: 110028759.
Step 2: Betaine aldehyde => Betaine. Betaine aldehyde + NAD+ + H2O <=> Betaine + NADH + 2 H+ (R02565, EC 1.2.1.8). Catalysed by betaine-aldehyde dehydrogenase: 110021819; aldehyde dehydrogenase family 7 member A1: 110026035. Alternatively: Betaine aldehyde + NADP+ + H2O <=> Betaine + NADPH + 2 H+ (R02566, EC 1.2.1.8). Catalysed by betaine-aldehyde dehydrogenase: 110021819; aldehyde dehydrogenase family 7 member A1: 110026035.

Methionine degradation (module M00035, partly present):
Step 1: L-Methionine => S-Adenosyl-L-methionine. Orthophosphate + Diphosphate + S-Adenosyl-L-methionine <=> ATP + L-Methionine + H2O (R00177, EC 2.5.1.6). Catalysed by S-adenosylmethionine synthetase: 110031375, 110031618.
Step 2: S-Adenosyl-L-methionine => S-Adenosyl-L-homocysteine. S-Adenosyl-L-methionine + DNA cytosine <=> S-Adenosyl-L-homocysteine + 5-Methylcytosine in DNA (R04858, EC 2.1.1.37). Catalysed by DNA (cytosine-5)-methyltransferase 1: 110020106, 110023642, 110024734, 110034095; DNA (cytosine-5)-methyltransferase 3: 110025386.
Step 3: S-Adenosyl-L-homocysteine => L-Homocysteine. S-Adenosyl-L-homocysteine + H2O <=> Adenosine + L-Homocysteine (R00192, EC 3.13.2.1). Catalysed by adenosylhomocysteinase: 110030504, 110038379.
Step 4: L-Serine + L-Homocysteine => L-Cystathionine. Reaction R01290. No gene is listed for this step.

Further reactions:
  Tetrahydrofolate <=> 5,10-Methylenetetrahydrofolate. [Protein]-S8-aminomethyldihydrolipoyllysine + Tetrahydrofolate <=> Dihydrolipoylprotein + 5,10-Methylenetetrahydrofolate + Ammonia (R04125, EC 2.1.2.10). Catalysed by glycine cleavage system T protein (aminomethyltransferase): 110034093.
  5,10-Methylenetetrahydrofolate <=> Dihydrofolate. dUMP + 5,10-Methylenetetrahydrofolate <=> Dihydrofolate + dTMP (R02101, EC 2.1.1.45). Catalysed by dihydrofolate reductase / thymidylate synthase: 110030414.
  Dihydrofolate <=> Tetrahydrofolate. Tetrahydrofolate + NAD+ <=> Dihydrofolate + NADH + H+ (R00936, EC 1.5.1.3). Catalysed by dihydrofolate reductase / thymidylate synthase: 110030414.
  Dihydrofolate <=> Tetrahydrofolate. Tetrahydrofolate + NADP+ <=> Dihydrofolate + NADPH + H+ (R00939, EC 1.5.1.3). Catalysed by dihydrofolate reductase / thymidylate synthase: 110030414.
  5,10-Methylenetetrahydrofolate => 5-Methyltetrahydrofolate. 5-Methyltetrahydrofolate + NAD+ <=> 5,10-Methylenetetrahydrofolate + NADH + H+ (R07168, EC 1.5.1.54). Catalysed by methylenetetrahydrofolate reductase (NADH): 110027299.
  5,10-Methenyltetrahydrofolate => Folinic acid. Folinic acid <=> 5,10-Methenyltetrahydrofolate + H2O (R02300, EC 2.1.2.10). Catalysed by glycine cleavage system T protein (aminomethyltransferase): 110034093.
  Folinic acid => 5,10-Methenyltetrahydrofolate. ATP + Folinic acid + H+ <=> ADP + Orthophosphate + 5,10-Methenyltetrahydrofolate (R02301, EC 6.3.3.2). Catalysed by 5-formyltetrahydrofolate cyclo-ligase: 110020017, 110026165, 110037554.
  5,10-Methenyltetrahydrofolate => Tetrahydrofolate. 5'-Phosphoribosylglycinamide + 5,10-Methenyltetrahydrofolate + H2O <=> 5'-Phosphoribosyl-N-formylglycinamide + Tetrahydrofolate (R04326, EC 2.1.2.2). Catalysed by phosphoribosylglycinamide formyltransferase: 110018800.
  10-Formyltetrahydrofolate => Tetrahydrofolate. 10-Formyltetrahydrofolate + H2O <=> Formate + Tetrahydrofolate (R00944, EC 3.5.1.10). Catalysed by formyltetrahydrofolate deformylase: 110028547, 110029377, 110031854.
  10-Formyltetrahydrofolate <=> Tetrahydrofolate. 10-Formyltetrahydrofolate + 5'-Phosphoribosylglycinamide <=> Tetrahydrofolate + 5'-Phosphoribosyl-N-formylglycinamide (R04325, EC 2.1.2.2). Catalysed by phosphoribosylglycinamide formyltransferase: 110018800.
  10-Formyltetrahydrofolate <=> Tetrahydrofolate. 10-Formyltetrahydrofolate + 1-(5'-Phosphoribosyl)-5-amino-4-imidazolecarboxamide <=> Tetrahydrofolate + 1-(5'-Phosphoribosyl)-5-formamido-4-imidazolecarboxamide (R04560, EC 2.1.2.3). Catalysed by phosphoribosylaminoimidazolecarboxamide formyltransferase / IMP cyclohydrolase: 110035522, 110036935.
  L-Homocysteine => L-Methionine. S-Methyl-L-methionine + L-Homocysteine <=> 2 L-Methionine (R11063, EC 2.1.1.10). Catalysed by homocysteine S-methyltransferase: 110024322.
  Folate => Tetrahydrofolate. Tetrahydrofolate + 2 NAD+ <=> Folate + 2 NADH + 2 H+ (R00937, EC 1.5.1.3). Catalysed by dihydrofolate reductase / thymidylate synthase: 110030414.
  Folate => Tetrahydrofolate. Tetrahydrofolate + 2 NADP+ <=> Folate + 2 NADPH + 2 H+ (R00940, EC 1.5.1.3). Catalysed by dihydrofolate reductase / thymidylate synthase: 110030414.
  Folate <=> Dihydrofolate. Dihydrofolate + NAD+ <=> Folate + NADH + H+ (R02235, EC 1.5.1.3). Catalysed by dihydrofolate reductase / thymidylate synthase: 110030414.
  Folate <=> Dihydrofolate. Dihydrofolate + NADP+ <=> Folate + NADPH + H+ (R02236, EC 1.5.1.3). Catalysed by dihydrofolate reductase / thymidylate synthase: 110030414.

Other genes on the map:
  110031439: glycine dehydrogenase (decarboxylating), mitochondrial-like [K00281; EC 1.4.4.2]
  110023460: dihydrolipoyl dehydrogenase 2, chloroplastic-like [K00382; EC 1.8.1.4]
  110030333: dihydrolipoyl dehydrogenase, mitochondrial-like [K00382; EC 1.8.1.4]
  110034825: leghemoglobin reductase-like [K00382; EC 1.8.1.4]
  110037608: dihydrolipoyl dehydrogenase 1, mitochondrial-like [K00382; EC 1.8.1.4]
  110039085: dihydrolipoyl dehydrogenase 1, mitochondrial-like [K00382; EC 1.8.1.4]
  110021056: glycine cleavage system H protein 2, mitochondrial [K02437]
  110032175: glycine cleavage system H protein 3, mitochondrial [K02437]

Modules complete in this genome:
  Tetrahydrofolate biosynthesis, GTP => THF (M00126)
  C1-unit interconversion, prokaryotes (M00140)
  Betaine biosynthesis, choline => betaine (M00555)
  Glycine cleavage system (M00621)
